Pentose and glucuronate interconversion in Halosimplex carlsbadense 2-9-1

Class: Carbohydrate metabolism. Proteins placed by automatic annotation (unreviewed entries).

Member: glucuronate isomerase (EC 5.3.1.12). Genes: C475_13047 (M0CP46)
  D-glucuronate = D-fructuronate [RHEA:13049]
